Acarbose and validamycin biosynthesis - Komagataeibacter oboediens
KEGG pathway koi00525
Organism: Komagataeibacter oboediens (Prokaryotes > Bacteria > Alphaproteobacteria > Komagataeibacter)
The steps and any description are KEGG's general ones. This genome's genes are matched to them by orthology.
Class: Metabolism > Biosynthesis of other secondary metabolites

[Reactions]
* D-Glucose 1-phosphate => dTDP-glucose. dTTP + D-Glucose 1-phosphate <=> Diphosphate + dTDP-glucose (R02328, EC 2.7.7.24). Catalysed by glucose-1-phosphate thymidylyltransferase: rfbA (LV478_04650), rfbA (LV478_10080).
* dTDP-glucose => dTDP-4-oxo-6-deoxy-D-glucose. dTDP-glucose <=> dTDP-4-oxo-6-deoxy-D-glucose + H2O (R06513, EC 4.2.1.46). Catalysed by dTDP-glucose 4,6-dehydratase: rfbB (LV478_04645), rfbB (LV478_10075).
